Organism: Pseudomonas fluvialis. Proteins placed by automatic annotation (unreviewed entries).

Sub-pathway: GMP from XMP (L-Gln route)
Step 1 of 1: GMP synthase (glutamine-hydrolyzing) (EC 6.3.5.2). Genes: guaA (HNP49_001689, A0A7X0BRI5)
  XMP + L-glutamine + ATP + H2O = GMP + L-glutamate + AMP + diphosphate + 2 H(+) [RHEA:11680]

Pathway: GMP biosynthesis (purine metabolism) in Pseudomonas fluvialis.
